Fatty acid biosynthesis in Phaeobacter gallaeciensis

Class: Lipid metabolism. Proteins placed by automatic annotation (unreviewed entries).

Member: enoyl-[acyl-carrier-protein] reductase (NADH) (EC 1.3.1.9). Genes: fabI (JL2886_00035, A0A1B0ZLE5), fabI (JL2886_02611, A0A1B0ZTQ5)
  a 2,3-saturated acyl-[ACP] + NAD(+) = a (2E)-enoyl-[ACP] + NADH + H(+) [RHEA:10240]
Member: beta-ketoacyl-[acyl-carrier-protein] synthase III (EC 2.3.1.180). Genes: fabH (JL2886_03742, A0A1B0ZWP9)
  malonyl-[ACP] + acetyl-CoA + H(+) = 3-oxobutanoyl-[ACP] + CO2 + CoA [RHEA:12080]
Member: 3-hydroxyacyl-[acyl-carrier-protein] dehydratase (EC 4.2.1.59). Genes: fabA (JL2886_02614, A0A1B0ZTH3)
  a (3R)-hydroxyacyl-[ACP] = a (2E)-enoyl-[ACP] + H2O [RHEA:13097]
Member: 3-oxoacyl-[acyl-carrier-protein] reductase (EC 1.1.1.100). Genes: fabG (JL2886_00341, A0A1B0ZMF5)
  a (3R)-hydroxyacyl-[ACP] + NADP(+) = a 3-oxoacyl-[ACP] + NADPH + H(+) [RHEA:17397]
Member: beta-ketoacyl-[acyl-carrier-protein] synthase I (EC 2.3.1.41); beta-ketoacyl-[acyl-carrier-protein] synthase II (EC 2.3.1.179). Genes: fabF (JL2886_00337, A0A1B0ZM94)
  a fatty acyl-[ACP] + malonyl-[ACP] + H(+) = a 3-oxoacyl-[ACP] + holo-[ACP] + CO2 [RHEA:22836]
  (9Z)-hexadecenoyl-[ACP] + malonyl-[ACP] + H(+) = 3-oxo-(11Z)-octadecenoyl-[ACP] + holo-[ACP] + CO2 [RHEA:55040]
Other members. Genes: acpP (JL2886_00340, A0A1B0ZM71), accB,bccP (JL2886_00495, A0A1B0ZMM8)
